Organism: Labilibaculum antarcticum SPP2, genome GCF_002356295.1 (Bacteroidota); 9 of 10 orthologous groups of one pathway present.

- PyrB, Asparta (COG0540; Hte carbamoyltransferase, catalytic subunit): ALGA_RS00020 (WP_096427340.1, 301 aa)
- AllB, Dihydroorotase (COG0044; EC 3.5.2.3): ALGA_RS11815 (WP_096429494.1, 446 aa)
- PyrD, Dihydroorotate dehydrogenase (COG0167; EC 1.3.5.2): ALGA_RS00845 (WP_096427499.1, 334 aa), ALGA_RS08230 (WP_096428868.1, 330 aa), ALGA_RS12955 (WP_096429700.1, 337 aa), ALGA_RS19340 (WP_096432052.1, 347 aa), ALGA_RS20430 (WP_096432454.1, 304 aa)
- PyrE, Orotate phosphoribosyltransferase (COG0461; EC 2.4.2.10): ALGA_RS06055 (WP_096428477.1, 210 aa)
- PyrF, Orotidine-5'-phosphate decarboxylase (COG0284; EC 4.1.1.23): ALGA_RS11105 (WP_096429368.1, 275 aa)
- Adk, Adenylate kinase (COG0563; EC 2.7.4.3): ALGA_RS06530 (WP_096428563.1, 201 aa), ALGA_RS16305 (WP_096430949.1, 389 aa), ALGA_RS20355 (WP_096432424.1, 388 aa)
- PyrH, Uridylate kinase (COG0528; EC 2.7.4.22): ALGA_RS07670 (WP_096428768.1, 236 aa)
- Ndk, Nucleoside diphosphate kinase (COG0105; EC 2.7.4.6): ALGA_RS14310 (WP_096430128.1, 139 aa)
- PyrG, CTP synthase (UTP-ammonia lyase) (COG0504; EC 6.3.4.2): ALGA_RS02610 (WP_096427822.1, 532 aa)
Not found in this genome: PyrC (COG0418)

Pathway or system: Pyrimidine biosynthesis.
